One subsystem of AGORA2 Pseudomonas fluorescens UK4, a genome-scale metabolic model of Pseudomonas fluorescens UK4, version 2.01: 22 reactions and 35 genes.
Reactions are grouped by the subsystem they have in other AGORA2 strains.

1. aspartate kinase, irreversible
   L-aspartate + ATP -> 4-Phospho-L-aspartate + ADP  (cytoplasm)
   Genes: Pseudomonas_fluorescens_UK4__.RAST.CDS.1970

2. aspartate-semialdehyde dehydrogenase, EC 1.2.1.11
   L-Aspartate 4-semialdehyde + Nicotinamide adenine dinucleotide phosphate + hydrogenphosphate <-> 4-Phospho-L-aspartate + proton + Nicotinamide adenine dinucleotide phosphate - reduced  (cytoplasm)
   Genes: Pseudomonas_fluorescens_UK4__.RAST.CDS.1512 or Pseudomonas_fluorescens_UK4__.RAST.CDS.4889

3. Choline sulfate sulfohydrolase, EC 3.1.6.6
   Choline sulfate + Water -> Choline + proton + sulfate  (cytoplasm)
   Genes: Pseudomonas_fluorescens_UK4__.RAST.CDS.3594

4. choline dehydrogenase, EC 1.1.1.-, 1.1.1.1
   Choline + Nicotinamide adenine dinucleotide -> betaine aldehyde + proton + Nicotinamide adenine dinucleotide - reduced  (cytoplasm)
   Genes: Pseudomonas_fluorescens_UK4__.RAST.CDS.120 or Pseudomonas_fluorescens_UK4__.RAST.CDS.3098

5. betaine-aldehyde dehydrogenase, EC 1.2.1.8
   betaine aldehyde + Water + Nicotinamide adenine dinucleotide -> glycine betaine + 2 proton + Nicotinamide adenine dinucleotide - reduced  (cytoplasm)
   Genes: Pseudomonas_fluorescens_UK4__.RAST.CDS.3097

6. betaine-aldehyde dehydrogenase, EC 1.2.1.8
   betaine aldehyde + Water + Nicotinamide adenine dinucleotide phosphate -> glycine betaine + 2 proton + Nicotinamide adenine dinucleotide phosphate - reduced  (cytoplasm)
   Genes: Pseudomonas_fluorescens_UK4__.RAST.CDS.3097

7. glycerate dehydrogenase, EC 1.1.1.29
   proton + 3-hydroxypyruvate + Nicotinamide adenine dinucleotide - reduced <-> D-glycerate + Nicotinamide adenine dinucleotide  (cytoplasm)
   Genes: Pseudomonas_fluorescens_UK4__.RAST.CDS.2406

8. Glycerate dehydrogenase (NADP), EC 1.1.1.79, 1.1.1.81
   proton + 3-hydroxypyruvate + Nicotinamide adenine dinucleotide phosphate - reduced <-> D-glycerate + Nicotinamide adenine dinucleotide phosphate  (cytoplasm)
   Genes: Pseudomonas_fluorescens_UK4__.RAST.CDS.2406

9. homoserine dehydrogenase (NADH), EC 1.1.1.3
   L-homoserine + Nicotinamide adenine dinucleotide <-> L-Aspartate 4-semialdehyde + proton + Nicotinamide adenine dinucleotide - reduced  (cytoplasm)
   Genes: Pseudomonas_fluorescens_UK4__.RAST.CDS.4758

10. homoserine dehydrogenase (NADPH), EC 1.1.1.3
   L-homoserine + Nicotinamide adenine dinucleotide phosphate <-> L-Aspartate 4-semialdehyde + proton + Nicotinamide adenine dinucleotide phosphate - reduced  (cytoplasm)
   Genes: Pseudomonas_fluorescens_UK4__.RAST.CDS.4758

11. homoserine kinase, EC 2.7.1.39
   ATP + L-homoserine -> ADP + proton + O-phosphonato-L-homoserine(2-)  (cytoplasm)
   Genes: Pseudomonas_fluorescens_UK4__.RAST.CDS.1736 or Pseudomonas_fluorescens_UK4__.RAST.CDS.3643

12. Threonine Synthase, EC 4.2.3.1
   Water + O-phosphonato-L-homoserine(2-) -> hydrogenphosphate + L-threonine  (cytoplasm)
   Genes: Pseudomonas_fluorescens_UK4__.RAST.CDS.4759

13. Threonine Aldolase, EC 4.1.2.5
   L-threonine <-> Acetaldehyde + Glycine  (cytoplasm)
   Genes: Pseudomonas_fluorescens_UK4__.RAST.CDS.1972 or Pseudomonas_fluorescens_UK4__.RAST.CDS.3073

14. glycine-cleavage complex, EC 1.4.4.2
   Glycine + proton + Lipoylprotein -> S-Aminomethyldihydrolipoylprotein + Carbon dioxide  (cytoplasm)
   Genes: Pseudomonas_fluorescens_UK4__.RAST.CDS.2101

15. glycine cleavage complex, EC 2.1.2.10
   S-Aminomethyldihydrolipoylprotein + 5,6,7,8-Tetrahydrofolate -> Dihydrolipolprotein + 5,10-Methylenetetrahydrofolate + Ammonium  (cytoplasm)
   Genes: (Pseudomonas_fluorescens_UK4__.RAST.CDS.3282 or Pseudomonas_fluorescens_UK4__.RAST.CDS.2103) and (Pseudomonas_fluorescens_UK4__.RAST.CDS.2100 or Pseudomonas_fluorescens_UK4__.RAST.CDS.3281)

16. glycine-cleavage complex, EC 1.8.1.4
   Dihydrolipolprotein + Nicotinamide adenine dinucleotide -> proton + Lipoylprotein + Nicotinamide adenine dinucleotide - reduced  (cytoplasm)
   Genes: ((Pseudomonas_fluorescens_UK4__.RAST.CDS.2100 or Pseudomonas_fluorescens_UK4__.RAST.CDS.3281) and Pseudomonas_fluorescens_UK4__.RAST.CDS.2101) or ((Pseudomonas_fluorescens_UK4__.RAST.CDS.2100 or Pseudomonas_fluorescens_UK4__.RAST.CDS.3281) and unknown genes

17. Glycine Hydroxymethyltransferase, Reversible, EC 2.1.2.1
   L-serine + 5,6,7,8-Tetrahydrofolate <-> Glycine + Water + 5,10-Methylenetetrahydrofolate  (cytoplasm)
   Genes: Pseudomonas_fluorescens_UK4__.RAST.CDS.2617 or Pseudomonas_fluorescens_UK4__.RAST.CDS.3071

18. L-Threonine Deaminase, EC 4.3.1.19
   L-threonine -> 2-Oxobutanoate + Ammonium  (cytoplasm)
   Genes: Pseudomonas_fluorescens_UK4__.RAST.CDS.3234

19. 3-Phospho-D-glycerateNAD+ 2-oxidoreductase, EC 1.1.1.95
   3-Phospho-D-glycerate + Nicotinamide adenine dinucleotide <-> 3-phosphonatooxypyruvate(3-) + proton + Nicotinamide adenine dinucleotide - reduced  (cytoplasm)
   Genes: Pseudomonas_fluorescens_UK4__.RAST.CDS.3241 or Pseudomonas_fluorescens_UK4__.RAST.CDS.756 or Pseudomonas_fluorescens_UK4__.RAST.CDS.5033 or Pseudomonas_fluorescens_UK4__.RAST.CDS.230

20. Phosphoserine Transaminase, EC 2.6.1.52
   3-phosphonatooxypyruvate(3-) + L-glutamate -> 2-Oxoglutarate + O-Phospho-L-serine  (cytoplasm)
   Genes: Pseudomonas_fluorescens_UK4__.RAST.CDS.5402

21. Phosphoserine Phosphatase (L-Serine), EC 3.1.3.3
   Water + O-Phospho-L-serine -> hydrogenphosphate + L-serine  (cytoplasm)
   Genes: Pseudomonas_fluorescens_UK4__.RAST.CDS.1996 or Pseudomonas_fluorescens_UK4__.RAST.CDS.5324 or Pseudomonas_fluorescens_UK4__.RAST.CDS.4117 or Pseudomonas_fluorescens_UK4__.RAST.CDS.1736 or Pseudomonas_fluorescens_UK4__.RAST.CDS.3232 or Pseudomonas_fluorescens_UK4__.RAST.CDS.3214

22. sarcosine oxidase, EC 1.5.3.1
   Water + O2 + Sarcosine -> formaldehyde + Glycine + Hydrogen peroxide  (cytoplasm)
   Genes: Pseudomonas_fluorescens_UK4__.RAST.CDS.3068 and (Pseudomonas_fluorescens_UK4__.RAST.CDS.2379 or Pseudomonas_fluorescens_UK4__.RAST.CDS.3070)

Genes: Pseudomonas_fluorescens_UK4__.RAST.CDS.1512, Pseudomonas_fluorescens_UK4__.RAST.CDS.4889, Pseudomonas_fluorescens_UK4__.RAST.CDS.1970, Pseudomonas_fluorescens_UK4__.RAST.CDS.3097, Pseudomonas_fluorescens_UK4__.RAST.CDS.120, Pseudomonas_fluorescens_UK4__.RAST.CDS.3098, Pseudomonas_fluorescens_UK4__.RAST.CDS.3594, Pseudomonas_fluorescens_UK4__.RAST.CDS.2101, Pseudomonas_fluorescens_UK4__.RAST.CDS.3282, Pseudomonas_fluorescens_UK4__.RAST.CDS.2103, Pseudomonas_fluorescens_UK4__.RAST.CDS.2100, Pseudomonas_fluorescens_UK4__.RAST.CDS.3281, Pseudomonas_fluorescens_UK4__.RAST.CDS.2617, Pseudomonas_fluorescens_UK4__.RAST.CDS.3071, Pseudomonas_fluorescens_UK4__.RAST.CDS.2406, Pseudomonas_fluorescens_UK4__.RAST.CDS.4758, Pseudomonas_fluorescens_UK4__.RAST.CDS.1736, Pseudomonas_fluorescens_UK4__.RAST.CDS.3643, Pseudomonas_fluorescens_UK4__.RAST.CDS.3241, Pseudomonas_fluorescens_UK4__.RAST.CDS.756, Pseudomonas_fluorescens_UK4__.RAST.CDS.5033, Pseudomonas_fluorescens_UK4__.RAST.CDS.230, Pseudomonas_fluorescens_UK4__.RAST.CDS.5402, Pseudomonas_fluorescens_UK4__.RAST.CDS.1996, Pseudomonas_fluorescens_UK4__.RAST.CDS.5324, Pseudomonas_fluorescens_UK4__.RAST.CDS.4117, Pseudomonas_fluorescens_UK4__.RAST.CDS.3232, Pseudomonas_fluorescens_UK4__.RAST.CDS.3214, Pseudomonas_fluorescens_UK4__.RAST.CDS.3068, Pseudomonas_fluorescens_UK4__.RAST.CDS.2379, Pseudomonas_fluorescens_UK4__.RAST.CDS.3070, Pseudomonas_fluorescens_UK4__.RAST.CDS.1972, Pseudomonas_fluorescens_UK4__.RAST.CDS.3073, Pseudomonas_fluorescens_UK4__.RAST.CDS.3234, Pseudomonas_fluorescens_UK4__.RAST.CDS.4759

Subsystem: Glycine, serine, alanine, and threonine metabolism